Cysteine biosynthesis in Thermosynechococcus vestitus BP-1

Genome GCF_000011345.1 (Cyanobacteriota); 6 of 8 orthologous groups present.

- MET3, Sulfate adenylyltransferase small subunit (COG2046; EC 2.7.7.4): TLL_RS05275 (WP_011056887.1, 398 aa)
- CysC, Adenylylsulfate kinase (COG0529; EC 2.7.1.25): TLL_RS06795 (WP_011057181.1, 211 aa), TLL_RS11735 (WP_164921021.1, 210 aa)
- CysH, Phosphoadenylyl sulfate (PAPS) reductase (COG0175; EC 1.8.4.8): TLL_RS05225 (WP_231833836.1, 241 aa)
- CysI, Sulfite reductase beta subunit (hemoprotein) (COG0155; EC 1.8.1.2): TLL_RS01720 (WP_164920675.1, 638 aa), TLL_RS06850 (WP_011057189.1, 519 aa)
- CysE, Serine acetyltransferase (COG1045; EC 2.3.1.30): TLL_RS04315 (WP_011056695.1, 246 aa), TLL_RS04770 (WP_011056787.1, 220 aa)
- CysK, Cysteine synthase (COG0031; EC 2.5.1.47): TLL_RS02575 (WP_011056355.1, 321 aa), TLL_RS11725 (WP_164921231.1, 329 aa)
Not found in this genome: CysN (COG2895), CysJ (COG0369)
